Type V secretion system in Roseateles depolymerans KCTC 42856

Genome GCF_001483865.1 (Betaproteobacteria); 2 of 4 orthologous groups present.

- FhaC, Two-partner (type Vb) secretion system  protein, HlyB/FhaC/ShlB/HecB family (COG2831): RD2015_RS02335 (WP_198164881.1, 565 aa), RD2015_RS05780 (WP_170156677.1, 589 aa), RD2015_RS16910 (WP_058935907.1, 481 aa)
- TamB, Autotransporter translocation and assembly protein TamB (COG2911): RD2015_RS18915 (WP_058936237.1, 1508 aa)
Not found in this genome: Hia (COG5295), EstA (COG5571)
